One subsystem of 41447 (GEMsforTrophicLevels), a genome-scale metabolic model of Seriola dumerili: 9 reactions and 6 genes.

- NAD+ + pregnenolone → H+ + NADH + pregn-5-ene-3,20-dione in the cytosol. 3Beta-Hydroxy-Delta5-Steroid Dehydrogenase (EC 1.1.1.145), encoded by tdh2. PMID 2243100, 2770297, 1944309, 12832414.
- pregn-5-ene-3,20-dione → progesterone in the cytosol. Steroid Delta-Isomerase (EC 5.3.3.1), encoded by tdh2. PMID 2243100, 2770297, 1944309, 12832414.
- H+ + NADPH + O2 + progesterone → 17alpha-hydroxyprogesterone + H2O + NADP+ in the cytosol. Steroid 17Alpha-Monooxygenase (EC 1.14.99.9), encoded by cyp17a1. PMID 10406467.
- 17alpha-hydroxyprogesterone + NADPH + O2 → 4-androstene-3,17-dione + acetate + H2O + NADP+ in the cytosol. HMR_1985 (EC 1.14.99.-), encoded by LOC111234576 or cyp17a1 or bco2l or bco2. PMID 7578007, 10049998.
- 17alpha-hydroxyprogesterone + H+ + NADPH + O2 → 11-deoxycortisol + H2O + NADP+ in the cytosol. Steroid 21-Monooxygenase (EC 1.14.99.10), encoded by cyp21a2. PMID 3487786, 3038528.
- 17alpha-hydroxyprogesterone + NADPH + O2 ⇌ 4-androstene-3,17-dione + acetate + H2O + NADP+ in the endoplasmic reticulum. HMR_1987 (EC 1.14.99.-), encoded by LOC111234576 or cyp17a1 or bco2l or bco2. PMID 7578007, 10049998.
- cortisol + H+ + 2 NADPH + O2 → 11beta-hydroxyandrost-4-ene-3,17-dione + acetate + 2 H2O + 2 NADP+ in the cytosol. HMR_1999 (EC 1.14.15.4, 1.14.99.9), encoded by LOC111234576 or cyp17a1 or bco2l or bco2. PMID 10049998.
- cortisol + H+ + 2 NADPH + O2 → 11beta-hydroxyandrost-4-ene-3,17-dione + acetate + 2 H2O + 2 NADP+ in the mitochondria. HMR_2000 (EC 1.14.15.4, 1.14.99.-), encoded by LOC111234576 or cyp17a1 or bco2l or bco2. PMID 10049998.
- cortisol + H+ + 2 NADPH + O2 → 11beta-hydroxyandrost-4-ene-3,17-dione + acetate + 2 H2O + 2 NADP+ in the endoplasmic reticulum. HMR_2001 (EC 1.14.15.4, 1.14.99.-), encoded by LOC111234576 or cyp17a1 or bco2l or bco2. PMID 10049998.

Genes: tdh2, cyp17a1, LOC111234576, bco2l, bco2, cyp21a2

Subsystem: Glucocorticoid biosynthesis